Protein homeostasis > proteolysis > metallopeptidase activities > M3-class metalloprotease
Oropetium thomaeum, MapMan bin assignment (PLAZA 5.0)

Identifier: 19.4.5.1
Parent bin: Protein homeostasis > proteolysis > metallopeptidase activities

Genes assigned to this bin (3):
- Ot_Chr1_g26393
- Ot_Chr3_g13113
- Ot_Chr2_g16189
